Tetrahydrofolylpolyglutamate biosynthesis in Macaca nemestrina

Class: Cofactor biosynthesis. Proteins placed by automatic annotation (unreviewed entries).

Member: tetrahydrofolate synthase (EC 6.3.2.17). Genes: ENSMNEG00000042960.1 (A0A2K6DWC6)
  (6S)-5,6,7,8-tetrahydrofolyl-(gamma-L-Glu)(n) + L-glutamate + ATP = (6S)-5,6,7,8-tetrahydrofolyl-(gamma-L-Glu)(n+1) + ADP + phosphate + H(+) [RHEA:10580]
Other members. Genes: ENSMNEG00000042960.1 (A0A2K6DWG6)
